Pathway: mRNA surveillance pathway - Crocuta crocuta (spotted hyena)
KEGG pathway ccru03015
Organism: Crocuta crocuta (spotted hyena) (Eukaryotes > Animals > Mammals > Carnivora)
The steps and any description are KEGG's general ones. This genome's genes are matched to them by orthology.
Only part of this genome's gene assignments is listed here.
Class: Genetic Information Processing > Translation

The mRNA surveillance pathway is a quality control mechanism that detects and degrades abnormal mRNAs. These pathways include nonsense-mediated mRNA decay (NMD), nonstop mRNA decay (NSD), and no-go decay (NGD). NMD is a mechanism that eliminates mRNAs containing premature translation-termination codons (PTCs). In vertebrates, PTCs trigger efficient NMD when located upstream of an exon junction complex (EJC). Upf3, together with Upf1 and Upf2, may signal the presence of the PTC to the 5'end of the transcript, resulting in decapping and rapid exonucleolytic digestion of the mRNA. In the NSD pathway, which targets mRNAs lacking termination codons, the ribosome is believed to translate through the 3' untranslated region and stall at the end of the poly(A) tail. NSD involves an eRF3-like protein, Ski7p, which is hypothesized to bind the empty A site of the ribosome and recruit the exosome to degrade the mRNA from the 3' end. NGD targets mRNAs with stalls in translation elongation for endonucleolytic cleavage in a process involving the Dom34 and Hbs1 proteins.

Interactions and regulation (reference wiring, genes placed by orthology)
  Key: -> activation, -| inhibition, => induced expression, =| repressed expression, --- binding, -+- dissociation, ..> indirect effect, -/- lost interaction, ... state change.
  NCBP1 --- NCBP2/144244319 [NCBP2]; UPF1
  NUDT21 --- CPSF7/CPSF6
  CLP1 --- PCF11
  the complex of FIP1L1 + CPSF3 + CPSF2 + CPSF4L/CPSF4/144219158 [CPSF4] --- the complex of WDR33 + WDR82 + PPP1CC/PPP1CA/PPP1CB
  SYMPK --- the complex of CSTF1 + CSTF2/CSTF2T + CSTF3
  the complex of UPF1 + UPF2 + UPF3B/UPF3A --- GSPT1/GSPT2
  GSPT1/GSPT2 --- PABPC1 group (PABPC1, PABPC4, PABPC4L, PABPC1L, PABPC5, 144235825 [PABPC])
  SMG1 --- PPP2CB group (PPP2CB, PPP2CA, PPP2R1A, PPP2R1B, PPP2R2C, PPP2R2D, PPP2R2B, PPP2R2A, PPP2R3A, PPP2R3C, PPP2R5B, PPP2R5A, PPP2R5D, PPP2R5E, PPP2R5C); SMG7
  SMG1 -> UPF1 (phosphorylation, binding/association)
  SMG7 --- SMG5; UPF1
  SMG5 --- UPF1
  PPP2CB group --- SMG5; SMG6
  SMG6 --- UPF1

Genes
  RNMT (144243060): mRNA (guanine-N7-)-methyltransferase [K00565; EC 2.1.1.56]
  GSPT1 (144239321): peptide chain release factor subunit 3 [K03267]
  GSPT2 (144243491): peptide chain release factor subunit 3 [K03267]
  PPP2R1A (144217636): serine/threonine-protein phosphatase 2A regulatory subunit A [K03456]
  PPP2R1B (144238777): serine/threonine-protein phosphatase 2A regulatory subunit A [K03456]
  PPP2R2C (144220225): serine/threonine-protein phosphatase 2A regulatory subunit B [K04354]
  PPP2R2D (144230672): serine/threonine-protein phosphatase 2A regulatory subunit B [K04354]
  PPP2R2B (144239011): serine/threonine-protein phosphatase 2A regulatory subunit B [K04354]
  PPP2R2A (144244789): serine/threonine-protein phosphatase 2A regulatory subunit B [K04354]
  PPP2CB (144228950): serine/threonine-protein phosphatase 2A catalytic subunit [K04382; EC 3.1.3.16]
  PPP2CA (144235194): serine/threonine-protein phosphatase 2A catalytic subunit [K04382; EC 3.1.3.16]
  SYMPK (144217439): symplekin [K06100]
  PPP1CC (144218123): serine/threonine-protein phosphatase PP1 catalytic subunit [K06269; EC 3.1.3.16]
  PPP1CA (144237741): serine/threonine-protein phosphatase PP1 catalytic subunit [K06269; EC 3.1.3.16]
  PPP1CB (144239958): serine/threonine-protein phosphatase PP1 catalytic subunit [K06269; EC 3.1.3.16]
  SMG1 (144239197): serine/threonine-protein kinase SMG1 [K08873; EC 2.7.11.1]
  SMG6 (144219622): protein SMG6 [K11124; EC 3.1.-.-]
  SMG5 (144231647): protein SMG5 [K11125]
  PPP2R3A (144221792): serine/threonine-protein phosphatase 2A regulatory subunit B'' [K11583]
  PPP2R3C (144235646): serine/threonine-protein phosphatase 2A regulatory subunit B'' [K11583]
  PPP2R5B (144227945): serine/threonine-protein phosphatase 2A regulatory subunit B' [K11584]
  PPP2R5A (144230849): serine/threonine-protein phosphatase 2A regulatory subunit B' [K11584]
  PPP2R5D (144232186): serine/threonine-protein phosphatase 2A regulatory subunit B' [K11584]
  PPP2R5E (144234053): serine/threonine-protein phosphatase 2A regulatory subunit B' [K11584]
  PPP2R5C (144241888): serine/threonine-protein phosphatase 2A regulatory subunit B' [K11584]
  DDX39B (144228951): ATP-dependent RNA helicase UAP56/SUB2 [K12812; EC 5.6.2.7]
  ACIN1 (144236723): apoptotic chromatin condensation inducer in the nucleus [K12875]
  RBM8A (144222919): RNA-binding protein 8A [K12876]
  MAGOHB (144232023): protein mago nashi [K12877]
  MAGOH (144244473): protein mago nashi [K12877]
  ALYREF (144225360): THO complex subunit 4 [K12881]
  NCBP1 (144225033): nuclear cap-binding protein subunit 1 [K12882]
  NCBP2 (144234374): nuclear cap-binding protein subunit 2 [K12883]
  144244319: nuclear cap-binding protein subunit 2 [K12883]
  EIF4A3 (144224320): ATP-dependent RNA helicase [K13025; EC 5.6.2.7]
  FUS (144228497): RNA-binding protein FUS [K13098]
  PNN (144235627): pinin [K13114]
  PABPC1 (144218385): polyadenylate-binding protein [K13126]
  PABPC4 (144221479): polyadenylate-binding protein [K13126]
  PABPC4L (144229835): polyadenylate-binding protein [K13126]
  PABPC1L (144232452): polyadenylate-binding protein [K13126]
  144235825: polyadenylate-binding protein [K13126]
  PABPC5 (144238790): polyadenylate-binding protein [K13126]
  SRRM1 (144241279): serine/arginine repetitive matrix protein 1 [K13171]
  RNGTT (144220122): mRNA-capping enzyme [K13917; EC 2.7.7.50, 3.6.1.74]
  NXT1 (144216213): NTF2-related export protein 1/2 [K14285]
  NXT2 (144239587): NTF2-related export protein 1/2 [K14285]
  PYM1 (144226159): partner of Y14 and mago [K14294]
  CASC3 (144244026): protein CASC3 [K14323]
  SAP18 (144216146): histone deacetylase complex subunit SAP18 [K14324]
  RNPS1 (144230343): RNA-binding protein with serine-rich domain 1 [K14325]
  UPF1 (144242212): regulator of nonsense transcripts 1 [K14326; EC 5.6.2.5, 5.6.2.3]
  UPF2 (144226991): regulator of nonsense transcripts 2 [K14327]
  UPF3B (144222550): regulator of nonsense transcripts 3 [K14328]
  UPF3A (144223234): regulator of nonsense transcripts 3 [K14328]
  PAPOLB (144227178): poly(A) polymerase [K14376; EC 2.7.7.19]
  PAPOLG (144233494): poly(A) polymerase [K14376; EC 2.7.7.19]
  PAPOLA (144245451): poly(A) polymerase [K14376; EC 2.7.7.19]
  PABPN1L (144223444): polyadenylate-binding protein 2 [K14396]
  PABPN1 (144236733): polyadenylate-binding protein 2 [K14396]
  NUDT21 (144220954): cleavage and polyadenylation specificity factor subunit 5 [K14397]
  CPSF7 (144218769): cleavage and polyadenylation specificity factor subunit 6/7 [K14398]
  CPSF6 (144240871): cleavage and polyadenylation specificity factor subunit 6/7 [K14398]
  CLP1 (144218906): polyribonucleotide 5'-hydroxyl-kinase [K14399; EC 2.7.1.78]
  PCF11 (144241652): pre-mRNA cleavage complex 2 protein Pcf11 [K14400]
  CPSF2 (144245430): cleavage and polyadenylation specificity factor subunit 2 [K14402]
  CPSF3 (144220641): cleavage and polyadenylation specificity factor subunit 3 [K14403; EC 3.1.27.-]
  144219158: cleavage and polyadenylation specificity factor subunit 4 [K14404]
  CPSF4L (144224921): cleavage and polyadenylation specificity factor subunit 4 [K14404]
  CPSF4 (144227224): cleavage and polyadenylation specificity factor subunit 4 [K14404]
  FIP1L1 (144226386): pre-mRNA 3'-end-processing factor FIP1 [K14405]
  CSTF1 (144243338): cleavage stimulation factor subunit 1 [K14406]
  CSTF2 (144218005): cleavage stimulation factor subunit 2 [K14407]
  CSTF2T (144224305): cleavage stimulation factor subunit 2 [K14407]
  CSTF3 (144238964): cleavage stimulation factor subunit 3 [K14408]
  SMG7 (144230889): protein SMG7 [K14409]
  HBS1L (144241564): elongation factor 1 alpha-like protein [K14416]
  WDR82 (144231022): COMPASS component SWD2 [K14962]
  WDR33 (144233738): polyadenylation factor subunit 2 [K15542]
  144225151: ATP-dependent RNA helicase DDX19/DBP5 [K18655; EC 5.6.2.7]
  DDX19B (144225159): ATP-dependent RNA helicase DDX19/DBP5 [K18655; EC 5.6.2.7]
  GLE1 (144234944): nucleoporin GLE1 [K18723]
  TARDBP (144231387): TAR DNA-binding protein 43 [K23600]
